# O-Antigen repeat unit biosynthesis - Pelosinus sp. UFO1
KEGG pathway puf00542
Organism: Pelosinus sp. UFO1 (Prokaryotes > Bacteria > other Bacillota > Pelosinus)
Derived from the reference map by orthology, which does not show that the pathway is active here.
Class: Metabolism > Glycan biosynthesis and metabolism

O-antigen is a repetitive glycan polymer synthesized as the most variable part in the lipopolysaccharide (LPS) biosynthesis (map00541). Structural diversity of O-antigen repeat units results from genetic diversity as summarized here for completely sequenced Escherichia coli genomes, many of which are for pathogenic strains.

Genes:
- UFO1_4269: glycosyl transferase family 4 [K02851; EC 2.7.8.33, 2.7.8.35]
